Glutathione metabolism in Bimuria novae-zelandiae CBS 107.79

Class: Sulfur metabolism. Proteins placed by automatic annotation (unreviewed entries).

Member: glutathione gamma-glutamate hydrolase (EC 3.4.19.13); gamma-glutamyltransferase (EC 2.3.2.2). Genes: BU23DRAFT_488491 (A0A6A5UM30)
  glutathione + H2O = L-cysteinylglycine + L-glutamate [RHEA:28807]
  an N-terminal (5-L-glutamyl)-[peptide] + an alpha-amino acid = 5-L-glutamyl amino acid + an N-terminal L-alpha-aminoacyl-[peptide] [RHEA:23904]
  an S-substituted glutathione + H2O = an S-substituted L-cysteinylglycine + L-glutamate [RHEA:59468]
